Organism: Rattus norvegicus (translated from human by orthology)

Regulation collected from pathway and interaction resources:
- A0A8I6A2T9 activates [this gene product] [PhosphoSite, RLIMS-P, SIGNOR, Sparser, iPTMnet; PMID 25409762, 18521086]
- Cdk2 acts on [this gene product] [PhosphoSite, iPTMnet; PMID 11810239]
- Mta1 inhibits [this gene product] [HPRD, InnateDB, Lit-BM-17, Wang; PMID 15254226]
- Foxp3 regulates transcription of [this gene product] [HTRIdb; PMID 20554955]
- Mta1 induces transcription of [this gene product] [TRRUST; PMID 15254226]
- Transcription factors without a cited paper, each regulates transcription of [this gene product]: E2f4 [ENCODE-proximal, PAZAR, RegNetwork, TRED, DoRothEA confidence A]
- Phosphorylation at Ser28 by Pak1 [SIGNOR; PMID 18521086]; A0A8I6A2T9 [PhosphoSite, RLIMS-P, SIGNOR, Sparser; PMID 18521086]
- Phosphorylation at Ser33 by Cdk2 [PhosphoSite]
- Phosphorylation at Ser46 by Cdk2 [PhosphoSite]
- Phosphorylation at Ser67 by A0A8I6A2T9 [PhosphoSite]
- Binding partners, no direction known: A6I509 [HPRD, IntAct, SPIKE; PMID 16189514, 25416956]; Arfip2 [HPRD, IntAct, SPIKE; PMID 16189514, 25416956]; Ccna2 [HPRD, LMPID, Lit-BM-17; PMID 10673397]; Cenpu [HINT, IntAct; PMID 26496610, 33961781, 35420891, 35525244, 36085283]; Ddx24 [HPRD, SPIKE; PMID 16169070]; Itgb1 [Adhesome, Wang; PMID 7593198]; Pih1d2 [HuRI, IntAct; PMID 31515488, 32296183]; Recql5 [HPRD, SPIKE; PMID 16169070]; Rxra [HPRD, Lit-BM-17, SPIKE; PMID 10490654, 16189514]; Thra [HINT, Lit-BM-17; PMID 10490654, 11713274]

Target: Itgb3bp
Identifier: Q5U1Z7
Protein name: Centromere protein R